NAD(+) biosynthesis in Zymoseptoria tritici IPO323

Class: Cofactor biosynthesis. Proteins placed by automatic annotation (unreviewed entries).

Sub-pathway: nicotinate D-ribonucleotide from nicotinate
Step 1 of 1: nicotinate phosphoribosyltransferase (EC 6.3.4.21). Genes: MYCGRDRAFT_71742 (F9XAP2)
  5-phospho-alpha-D-ribose 1-diphosphate + nicotinate + ATP + H2O = nicotinate beta-D-ribonucleotide + ADP + phosphate + diphosphate [RHEA:36163]

Sub-pathway: quinolinate from L-kynurenine
Step 1 of 3: kynurenine 3-monooxygenase (EC 1.14.13.9). Genes: BNA4 (MYCGRDRAFT_71908, F9XBK7)
  L-kynurenine + NADPH + O2 + H(+) = 3-hydroxy-L-kynurenine + NADP(+) + H2O [RHEA:20545]
Step 2 of 3: kynureninase (EC 3.7.1.3). Genes: Kyn1 (MYCGRDRAFT_107825, F9X2I8), Kyn2 (MYCGRDRAFT_45707, F9XIN8)
  L-kynurenine + H2O = anthranilate + L-alanine + H(+) [RHEA:16813]
  3-hydroxy-L-kynurenine + H2O = 3-hydroxyanthranilate + L-alanine + H(+) [RHEA:25143]
Step 3 of 3: 3-hydroxyanthranilate 3,4-dioxygenase (EC 1.13.11.6). Genes: BNA1 (MYCGRDRAFT_40773, F9X972)
  3-hydroxyanthranilate + O2 = (2Z,4Z)-2-amino-3-carboxymuconate 6-semialdehyde [RHEA:17953]

Sub-pathway: nicotinate D-ribonucleotide from quinolinate
Step 1 of 1: nicotinate-nucleotide diphosphorylase (carboxylating) (EC 2.4.2.19). Genes: MYCGRDRAFT_101664 (F9XM88)
  nicotinate beta-D-ribonucleotide + CO2 + diphosphate = quinolinate + 5-phospho-alpha-D-ribose 1-diphosphate + 2 H(+) [RHEA:12733]

Sub-pathway: deamido-NAD(+) from nicotinate D-ribonucleotide
Step 1 of 1: nicotinate-nucleotide adenylyltransferase (EC 2.7.7.18); nicotinamide-nucleotide adenylyltransferase (EC 2.7.7.1). Genes: MYCGRDRAFT_66280 (F9X138)
  nicotinate beta-D-ribonucleotide + ATP + H(+) = deamido-NAD(+) + diphosphate [RHEA:22860]
  beta-nicotinamide D-ribonucleotide + ATP + H(+) = diphosphate + NAD(+) [RHEA:21360]

Sub-pathway: NAD(+) from deamido-NAD(+) (L-Gln route)
Step 1 of 1: NAD(+) synthase (glutamine-hydrolyzing) (EC 6.3.5.1). Genes: MYCGRDRAFT_74170 (F9XG79)
  deamido-NAD(+) + L-glutamine + ATP + H2O = L-glutamate + AMP + diphosphate + NAD(+) + H(+) [RHEA:24384]
